Urate degradation in Aeromonas cavernicola

Class: Purine metabolism. Proteins placed by automatic annotation (unreviewed entries).

Sub-pathway: (S)-allantoin from urate
Step 3 of 3: 2-oxo-4-hydroxy-4-carboxy-5-ureidoimidazoline decarboxylase (EC 4.1.1.97). Genes: uraD (CUC53_08675, A0A2H9U558), uraD (CUC53_08650, A0A2H9U570)
  5-hydroxy-2-oxo-4-ureido-2,5-dihydro-1H-imidazole-5-carboxylate + H(+) = (S)-allantoin + CO2 [RHEA:26301]
